7,8-dihydroneopterin triphosphate biosynthesis in Stutzerimonas degradans

Class: Cofactor biosynthesis. Proteins placed by automatic annotation (unreviewed entries).

Sub-pathway: 7,8-dihydroneopterin triphosphate from GTP
Step 1 of 1: GTP cyclohydrolase I (EC 3.5.4.16). Genes: folE (CXK95_09910, A0A8E2QDA2), folE (CXK95_10095, A0A8E2QER8)
  GTP + H2O = 7,8-dihydroneopterin 3'-triphosphate + formate + H(+) [RHEA:17473]
